Sphingolipid metabolism - Bifidobacterium fermentum
KEGG pathway bfk00600
Organism: Bifidobacterium fermentum (Prokaryotes > Bacteria > Actinomycetota > Bifidobacterium)
Projected from a reference pathway through KEGG orthologs, so not all of it need apply to this organism.
Class: Metabolism > Lipid metabolism

Reactions:
* Digalactosylceramide => Galactosylceramide. Digalactosylceramide + H2O <=> Galactosylceramide + D-Galactose (R04019, EC 3.2.1.22). Catalysed by alpha-galactosidase: QN062_02080, QN062_05920.
* Glucosylceramide => N-Acylsphingosine. Glucosylceramide + H2O <=> D-Glucose + N-Acylsphingosine (R01498, EC 3.2.1.45). Catalysed by glucosylceramidase: QN062_08570.
* Lactosylceramide => Glucosylceramide. Lactosylceramide + H2O <=> Glucosylceramide + D-Galactose (R03355, EC 3.2.1.23). Catalysed by beta-galactosidase: QN062_05615.
* Gangliotriaosylceramide-II3 sulfate => Lactosylceramide sulfate. Gangliotriaosylceramide-II3 sulfate + H2O <=> Lactosylceramide sulfate + N-Acetyl-D-galactosamine (R12963, EC 3.2.1.52). Catalysed by hexosaminidase: QN062_06305.
* Globoside => alpha-D-Galactosyl-(1->4)-beta-D-galactosyl-(1->4)-beta-D-glucosyl-(1<->1)-ceramide. alpha-D-Galactosyl-(1->4)-beta-D-galactosyl-(1->4)-beta-D-glucosyl-(1<->1)-ceramide + N-Acetyl-D-galactosamine <=> Globoside + H2O (R04184, EC 3.2.1.52). Catalysed by hexosaminidase: QN062_06305.
* alpha-D-Galactosyl-(1->4)-beta-D-galactosyl-(1->4)-beta-D-glucosyl-(1<->1)-ceramide => Lactosylceramide. alpha-D-Galactosyl-(1->4)-beta-D-galactosyl-(1->4)-beta-D-glucosyl-(1<->1)-ceramide + H2O <=> D-Galactose + Lactosylceramide (R03618, EC 3.2.1.22). Catalysed by alpha-galactosidase: QN062_02080, QN062_05920.
* N-Acetyl-D-galactosaminyl-(N-acetylneuraminyl)-D-galactosyl-D-glucosylceramide => GM3. N-Acetyl-D-galactosaminyl-(N-acetylneuraminyl)-D-galactosyl-D-glucosylceramide + H2O <=> GM3 + N-Acetyl-D-galactosamine (R04586, EC 3.2.1.52). Catalysed by hexosaminidase: QN062_06305.
* GA2 => Lactosylceramide. GA2 + H2O <=> Lactosylceramide + N-Acetyl-D-galactosamine (R03492, EC 3.2.1.52). Catalysed by hexosaminidase: QN062_06305.
* D-Glucosylsphingosine => Sphingosine. D-Glucosylsphingosine + H2O <=> D-Glucose + Sphingosine (R13178, EC 3.2.1.45). Catalysed by glucosylceramidase: QN062_08570.
